Purine metabolism in Lyngbya confervoides BDU141951
Subsystem of EMBL GEMs Lyngbya confervoides BDU141951, a genome-scale metabolic model of Lyngbya confervoides BDU141951. It holds 3 reactions and 3 genes.
The model file names no subsystems; reactions are grouped by the subsystem or pathway that their identifiers have in BiGG, VMH, KEGG or MetaCyc, so a group may be only a fragment of its pathway.

- ATP + Deoxyadenosine → ADP + DAMP + H+ in the cytosol. Deoxyadenosine kinase (EC 2.7.1.76), encoded by WP_052288094.1.
- Guanosine + H2O → Guanine + D-Ribose in the cytosol. Gnnuc (EC 3.2.2.8), encoded by WP_039729046.1.
- ATP + IDP → ADP + ITP in the cytosol. Nucleoside diphosphate kinase  ATPIDP (EC 2.7.4.6), encoded by WP_039726974.1.

Genes: WP_052288094.1, WP_039729046.1, WP_039726974.1